One subsystem of EMBL GEMs Actinomyces suimastitidis DSM 15538, a genome-scale metabolic model of Actinomyces suimastitidis DSM 15538: 76 reactions and 59 genes.
The model file names no subsystems; reactions are grouped by the subsystem or pathway that their identifiers have in BiGG, VMH, KEGG or MetaCyc, so a group may be only a fragment of its pathway.

reaction | equation | compartment | EC | gene rule | PMID
Alcohol dehydrogenase (glycerol) | D-Glyceraldehyde + H+ + NADH <-> Glycerol + NAD+ | cytosol | 1.1.1.72 | - | -
Glycerol kinase | ATP + Glycerol -> ADP + Glycerol 3-phosphate + H+ | cytosol | 2.7.1.30 | WP_026459938.1 | -
Glycerol-3-phosphate dehydrogenase (NADP) | Glycerol 3-phosphate + NADP+ <-> Dihydroxyacetone phosphate + H+ + NADPH | cytosol | 1.1.1.94 | WP_026460098.1 | -
L-fuculose 1-phosphate aldolase | L-Fuculose 1-phosphate <-> Dihydroxyacetone phosphate + L-Lactaldehyde | cytosol | 4.1.2.17 | - | -
Rhamnulose-1-phosphate aldolase | L-Rhamnulose 1-phosphate <-> Dihydroxyacetone phosphate + L-Lactaldehyde | cytosol | 4.1.2.19 | - | -
Tagatose-bisphosphate aldolase | D-Tagatose 1,6-biphosphate <-> Dihydroxyacetone phosphate + Glyceraldehyde 3-phosphate | cytosol | 4.1.2.40 | - | -
Lactaldehyde dehydrogenase | H2O + L-Lactaldehyde + NAD+ -> 2 H+ + L-Lactate + NADH | cytosol | 1.2.1.22 | - | -
Glycerol-3-phosphatase | Glycerol 3-phosphate + H2O -> Glycerol + Phosphate | cytosol | 3.1.3.21 | WP_051259151.1 | -
N-acetyl-D-mannosamine kinase | N-Acetyl-D-mannosamine + ATP -> N-Acetyl-D-mannosamine 6-phosphate + ADP + H+ | cytosol | 2.7.1.60 | WP_051259179.1 | -
N-acetylmannosamine 6-phosphate epimerase | N-Acetyl-D-mannosamine 6-phosphate <-> N-Acetyl-D-glucosamine 6-phosphate | cytosol | 5.1.3.9 | WP_026460878.1 | -
N-acetylglucosamine-6-phosphate deacetylase | N-Acetyl-D-glucosamine 6-phosphate + H2O -> Acetate + D-Glucosamine 6-phosphate | cytosol | 3.5.1.25 | WP_026460747.1 | -
Glucosamine-6-phosphate deaminase | D-Glucosamine 6-phosphate + H2O -> D-Fructose 6-phosphate + Ammonium | cytosol | 3.5.99.6 | WP_026459956.1 or WP_026460409.1 | -
D-fructose 6-phosphate phosphatase | D-Fructose 6-phosphate + H2O -> D-Fructose + Phosphate | cytosol | - | WP_051259151.1 | -
Hexokinase (D-fructose:ATP) | ATP + D-Fructose -> ADP + D-Fructose 6-phosphate + H+ | cytosol | 2.7.1.4 | WP_026460432.1 or WP_026460877.1 | -
Sorbitol-6-phosphate dehydrogenase | NAD+ + D-Sorbitol 6-phosphate <-> D-Fructose 6-phosphate + H+ + NADH | cytosol | 1.1.1.140 | WP_026460383.1 | -
Xylose isomerase | D-Glucose <-> D-Fructose | cytosol | 5.3.1.5 | WP_026459820.1 | -
L-fucose isomerase | D Arabinose <-> D-Ribulose | cytosol | 5.3.1.3 | WP_026460374.1 | -
L-arabinose isomerase | L-Arabinose <-> L-Ribulose | cytosol | 5.3.1.4 | WP_026459835.1 | -
L-ribulokinase (L-ribulose) | ATP + L-Ribulose -> ADP + H+ + L-Ribulose 5-phosphate | cytosol | 2.7.1.16 | WP_026459906.1 or WP_026459908.1 or WP_026460271.1 | -
L-ribulose-phosphate 4-epimerase | L-Ribulose 5-phosphate <-> D-Xylulose 5-phosphate | cytosol | 5.1.3.4 | WP_026459834.1 | -
Arginine deiminase | L-Arginine + H2O -> L-Citrulline + Ammonium | cytosol | 3.5.3.6 | WP_026460555.1 | -
3,5-cyclic-nucleotide phosphodiesterase | H2O + Cyclic diguanosine monophosphate -> H+ + 5-Phosphoguanylyl(3->5)guanosine | cytosol | - | WP_026459810.1 or WP_026459924.1 or WP_084403072.1 | -
Deoxyribokinase | ATP + Deoxyribose -> 2-Deoxy-D-ribose 5-phosphate + ADP + H+ | cytosol | 2.7.1.15 | WP_026459812.1 | -
Deoxyribose-phosphate aldolase | 2-Deoxy-D-ribose 5-phosphate -> Acetaldehyde + Glyceraldehyde 3-phosphate | cytosol | 4.1.2.4 | WP_026460316.1 or WP_034284643.1 | -
D(-)-tartrate dehydratase | D-tartrate -> H2O + Oxaloacetate | cytosol | 4.2.1.81 | WP_026460514.1 | -
L-fucose isomerase | L-Fucose <-> L-fuculose | cytosol | 5.3.1.3 | WP_026460374.1 | -
L-fuculokinase | ATP + L-fuculose -> ADP + L-Fuculose 1-phosphate + H+ | cytosol | 2.7.1.51 | - | -
Beta-fructofuranosidase | H2O + Sucrose 6-phosphate -> D-Fructose + D-Glucose 6-phosphate | cytosol | 3.2.1.26 | WP_026461051.1 | -
Phosphoglucomutase | D-Glucose 1-phosphate <-> D-Glucose 6-phosphate | cytosol | 5.4.2.5 | WP_026459754.1 | -
Alpha,alpha-trehalose-phosphate synthase (UDP-forming) | D-Glucose 6-phosphate + UDPglucose -> H+ + Alpha,alpha'-Trehalose 6-phosphate + UDP | cytosol | 2.4.1.15 | - | -
Trehalose-6-phosphate hydrolase | H2O + Alpha,alpha'-Trehalose 6-phosphate -> D-Glucose 6-phosphate + D-Glucose | cytosol | 3.2.1.93 | WP_034285784.1 | -
Fructose-1-phosphate kinase | ATP + D-Fructose 1-phosphate -> ADP + D-Fructose 1,6-bisphosphate + H+ | cytosol | 2.7.1.56 | WP_051259202.1 | -
A-galactosidase (melibiose) | H2O + Melibiose -> D-Galactose + D-Glucose | cytosol | 3.2.1.22 | WP_026459824.1 or WP_026459839.1 or WP_026460364.1 | -
Galactokinase | ATP + D-Galactose <-> ADP + Alpha-D-Galactose 1-phosphate + H+ | cytosol | 2.7.1.6 | WP_026460394.1 | -
Galactitol-1-phosphate dehydrogenase | Galactitol 1-phosphate + NAD+ <-> H+ + NADH + D-Tagatose 6-phosphate | cytosol | 1.1.1.251, 1.1.1. | - | -
Phosphofructokinase | ATP + D-Tagatose 6-phosphate -> ADP + H+ + D-Tagatose 1,6-biphosphate | cytosol | 2.7.1.56 | WP_026459841.1 or WP_034285413.1 or WP_051259202.1 | -
Hydroxypyruvate reductase (NADH) | H+ + Hydroxypyruvate + NADH -> (R)-Glycerate + NAD+ | cytosol | 1.1.1.81 | - | -
Tartronate semialdehyde reductase | 2-Hydroxy-3-oxopropanoate + H+ + NADH <-> (R)-Glycerate + NAD+ | cytosol | 1.1.1.60 | - | -
Acetyl-CoA:hexanoate-CoA transferase | Acetyl-CoA + Hexanoate (n-C6:0) -> Acetate + Hexanoyl-CoA (n-C6:0CoA) | cytosol | 2.8.3.8 | - | -
Ketoinositol reductase | Myo-Inositol + NADP+ <-> H+ + NADPH + 2-Inosose | cytosol | - | WP_026459660.1 | -
B-galactosidase | H2O + Lactose -> D-Galactose + D-Glucose | cytosol | 3.2.1.23 | WP_051259204.1 or WP_084403235.1 | -
B-galactosidase | H2O + Lactose -> D-Galactose + D-Glucose | periplasm | 3.2.1.23 | WP_026460986.1 | -
2-methylcitrate dehydratase | 2-Methylcitrate -> Cis-2-Methylaconitate + H2O | cytosol | 4.2.1.79 | - | -
2-methylisocitrate dehydratase | Cis-2-Methylaconitate + H2O <-> Methylisocitrate | cytosol | 4.2.1.99 | WP_026461026.1 | -
Methylmalonyl-CoA decarboxylase | H+ + (S)-Methylmalonyl-CoA -> CO2 + Propanoyl-CoA | cytosol | 4.1.1.9 | - | -
Pyruvate synthase | 2-Oxobutanoate + CoA + Ferredoxin (oxidized form 4:2) <-> CO2 + H+ + Propanoyl-CoA + Ferredoxin (reduced form 4:2) | cytosol | - | - | -
3-methyl-2-oxobutanoate dehydrogenase (ferredoxin) | 3-Methyl-2-oxobutanoate + CoA + Ferredoxin (oxidized form 4:2) <-> CO2 + H+ + Isobutyryl-CoA + Ferredoxin (reduced form 4:2) | cytosol | - | - | -
Phosphate acetyltransferase | Phosphate + Propanoyl-CoA -> CoA + Propanoyl phosphate | cytosol | 2.3.1.8 | - | -
Propionate kinase | ADP + Propanoyl phosphate <-> ATP + Propionate (n-C3:0) | cytosol | 2.7.2.15 | WP_034285408.1 | -
Acetate-CoA ligase (ADP-forming) | ATP + CoA + Propionate (n-C3:0) -> ADP + Phosphate + Propanoyl-CoA | cytosol | 6.2.1.13 | - | -
Maltose trehalose isomerase | Trehalose <-> Maltose | cytosol | 5.4.99.16 | WP_026460954.1 | -
Amylomaltase (maltotriose) | Maltose + Maltotriose -> D-Glucose + Maltotetraose | cytosol | 2.4.1.25 | WP_026460982.1 | -
Amylomaltase (maltotetraose) | Maltose + Maltotetraose -> D-Glucose + Maltopentaose | cytosol | 2.4.1.25 | WP_026460982.1 | -
Amylomaltase (maltopentaose) | Maltose + Maltopentaose -> D-Glucose + Maltohexaose | cytosol | 2.4.1.25 | WP_026460982.1 | -
Amylomaltase (maltohexaose) | Maltose + Maltohexaose -> D-Glucose + Maltoheptaose | cytosol | 2.4.1.25 | WP_026460982.1 | -
Maltodextrin glucosidase (maltoheptaose) | H2O + Maltoheptaose -> D-Glucose + Maltohexaose | cytosol | 3.2.1.20 | WP_026459824.1 or WP_034285784.1 | -
Maltodextrin glucosidase (maltohexaose) | H2O + Maltohexaose -> D-Glucose + Maltopentaose | cytosol | 3.2.1.20 | WP_026459824.1 or WP_034285784.1 | -
Maltodextrin glucosidase (maltopentaose) | H2O + Maltopentaose -> D-Glucose + Maltotetraose | cytosol | 3.2.1.74 | WP_026459824.1 or WP_034285784.1 | -
Maltodextrin glucosidase (maltotetraose) | H2O + Maltotetraose -> D-Glucose + Maltotriose | cytosol | - | WP_026459824.1 or WP_034285784.1 or WP_084403153.1 | -
Maltodextrin glucosidase (maltotriose) | H2O + Maltotriose -> D-Glucose + Maltose | cytosol | 3.2.1.20 | WP_026459824.1 or WP_034285784.1 or WP_084403153.1 | -
Maltodextrin phosphorylase (maltopentaose) | Maltopentaose + Phosphate <-> D-Glucose 1-phosphate + Maltotetraose | cytosol | 2.4.1.1 | WP_026460333.1 | -
Maltodextrin phosphorylase (maltohexaose) | Maltohexaose + Phosphate <-> D-Glucose 1-phosphate + Maltopentaose | cytosol | 2.4.1.1 | WP_026460333.1 | -
Maltodextrin phosphorylase (maltoheptaose) | Maltoheptaose + Phosphate <-> D-Glucose 1-phosphate + Maltohexaose | cytosol | 2.4.1.1 | WP_026460333.1 | -
2-Oxobutanoate formate lyase | 2-Oxobutanoate + CoA -> Formate + Propanoyl-CoA | cytosol | 2.3.1.54 | WP_034285651.1 or (WP_034285651.1 and WP_051259405.1) | -
Phosphoglycolate phosphatase | 2-Phosphoglycolate + H2O -> Glycolate + Phosphate | cytosol | 3.1.3.18 | WP_034285806.1 | -
Phosphomannomutase | D-Mannose 1-phosphate <-> D-Mannose 6-phosphate | cytosol | 5.4.2.8 | WP_026460317.1 or WP_026460491.1 | -
Mannose 6-phosphate phosphatase | H2O + D-Mannose 6-phosphate -> D-Mannose + Phosphate | cytosol | - | WP_051259151.1 or WP_084403241.1 | -
Hexokinase (D-mannose:ATP) | ATP + D-Mannose -> ADP + H+ + D-Mannose 6-phosphate | cytosol | 2.7.1.7 | - | -
L-rhamnose isomerase | L-Rhamnose <-> L-Rhamnulose | cytosol | 5.3.1.14 | WP_034285050.1 | -
Rhamnulokinase | ATP + L-Rhamnulose -> ADP + H+ + L-Rhamnulose 1-phosphate | cytosol | 2.7.1.5 | WP_026460264.1 or WP_026460375.1 | -
Sucrose hydrolyzing enzyme | H2O + Sucrose -> D-Fructose + D-Glucose | cytosol | 3.2.1.48 | WP_026461051.1 or WP_034285784.1 | -
UDPglucose 4-epimerase | UDPglucose <-> UDPgalactose | cytosol | 5.1.3.2 | WP_026459625.1 or WP_026460477.1 | -
Xylose isomerase | D-Xylose <-> D-Xylulose | cytosol | 5.3.1.5 | WP_026459820.1 | -
Xylulokinase | ATP + D-Xylulose -> ADP + H+ + D-Xylulose 5-phosphate | cytosol | 2.7.1.17 | WP_026459821.1 or WP_026460005.1 | -
Ribose 5-phosphate phosphatase | H2O + Alpha-D-Ribose 5-phosphate -> Phosphate + D-Ribose | cytosol | - | WP_051259151.1 | -
Ribokinase | ATP + D-Ribose -> ADP + H+ + Alpha-D-Ribose 5-phosphate | cytosol | 2.7.1.15 | - | -

Genes: WP_026460747.1, WP_026460982.1, WP_026460878.1, WP_051259179.1, WP_026460374.1, WP_026459835.1, WP_026460555.1, WP_026459810.1, WP_026459924.1, WP_084403072.1, WP_026459812.1, WP_026460316.1, WP_034284643.1, WP_026460514.1, WP_051259151.1, WP_026461051.1, WP_051259202.1, WP_026460098.1, WP_026459956.1, WP_026460409.1, WP_026460394.1, WP_026459824.1, WP_026459839.1, WP_026460364.1, WP_026459938.1, WP_026460432.1, WP_026460877.1, WP_026459660.1, WP_051259204.1, WP_084403235.1, WP_026460986.1, WP_026461026.1, WP_034285784.1, WP_084403153.1, WP_026460333.1, WP_084403241.1, WP_026460954.1, WP_034285651.1, WP_051259405.1, WP_026459841.1, WP_034285413.1, WP_034285806.1, WP_026459754.1, WP_026460317.1, WP_026460491.1, WP_034285408.1, WP_026459906.1, WP_026459908.1, WP_026460271.1, WP_026459834.1, WP_034285050.1, WP_026460264.1, WP_026460375.1, WP_026460383.1, WP_026459625.1, WP_026460477.1, WP_026459820.1, WP_026459821.1, WP_026460005.1

Subsystem: Alternate Carbon Metabolism